Regulon: BnaA06g24140D targets
Species: Brassica napus
Database: PlantRegMap
Method: promoter motif matches that lie in conserved elements or pass the FunTFBS conservation filter

Targets with a functional binding site (FunTFBS) (168):
BnaA04g04910D, BnaC02g00990D, BnaC01g39540D, BnaA02g01280D, BnaA06g22540D, BnaA01g31180D, BnaC01g07580D, BnaA10g19560D, BnaA01g36370D, BnaC08g35440D, BnaA02g25110D, BnaA05g35870D, BnaC08g23370D, BnaA02g35660D, BnaC05g22680D, BnaA01g27130D, BnaC04g47350D, BnaA09g21240D, BnaC05g12220D, BnaA10g29820D, BnaA02g02530D, BnaA03g51050D, BnaA08g05370D, BnaC02g29330D, BnaA09g40830D,
BnaA02g21030D, BnaA03g19190D, BnaA09g19630D, BnaC07g23070D, BnaA10g19570D, BnaA05g10100D, BnaA07g11560D, BnaA04g23480D, BnaC03g29240D, BnaA07g16850D, BnaCnng43100D, BNAA04G05780D, BnaC03g38830D, BnaA08g12880D, BnaA01g06270D, BnaC02g18390D, BnaC05g15530D, BnaAnng40670D, BnaAnng41640D, BnaA06g18770D, BnaA05g22280D, BnaC05g01240D, BnaC05g10980D, BnaC08g11710D, BnaA09g09560D,
BnaC07g03580D, BnaA03g08550D, BnaC09g35110D, BnaC06g15910D, BnaC02g38170D, BnaC03g35580D, BnaC05g36280D, BnaA04g28630D, BnaC09g44690D, BnaA05g03490D, BnaC01g12020D, BnaCnng15710D, BnaA01g06330D, BnaA09g20210D, BnaA10g12890D, BnaC07g30590D, BnaA02g07530D, BnaA09g32500D, BnaC05g42040D, BnaA03g20650D, BnaA05g09150D, BnaC09g39650D, BnaC08g00190D, BNACNNG75970D, BnaC07g25220D,
BnaA10g07630D, BnaC08g11700D, BnaC05g02080D, BnaA06g10710D, BnaC02g24170D, BNAA04G05790D, BnaC03g63220D, BnaC04g11020D, BnaA06g26390D, BnaC09g23610D, BnaA06g15400D, BnaC07g09750D, BnaC09g40930D, BnaC05g37040D, BnaAnng11580D, BnaCnng47970D, BnaC09g41670D, BnaA09g30540D, BnaA07g11550D, BnaA02g27670D, BnaC05g37400D, BnaA07g08450D, BNAA09G26720D, BnaA03g30260D, BnaA09g01360D,
BnaC03g29030D, BnaA02g34400D, BnaA10g01150D, BNAC05G17000D, BnaA10g07720D, BnaC08g02590D, BnaC05g17890D, BnaC03g22840D, BnaC09g52860D, BnaC02g05930D, BnaA01g10220D, BnaA07g36440D, BnaC09g28320D, BnaA01g01320D, BnaCnng52600D, BnaA10g16640D, BnaA07g01950D, BnaC09g06700D, BnaC03g77560D, BnaA02g32460D, BNAA01G30110D, BnaC09g54650D, BnaA10g20670D, BnaA03g06330D, BnaA03g33660D,
BnaA10g18920D, BnaC04g36980D, BnaA03g53200D, BNAC05G19980D, BnaC03g63580D, BnaC07g42920D, BnaA05g13550D, BnaC03g05180D, BnaA03g13000D, BnaC09g54640D, BnaA02g32490D, BnaCnng60520D, BnaA07g37400D, BNAA02G18180D, BnaC01g34580D, BnaA02g23490D, BnaC07g45470D, BnaA06g13520D, BnaA10g29510D, BnaC07g09740D, BnaA03g31560D, BnaC01g03360D, BnaC03g59240D, BnaC03g49470D, BnaC08g00180D,
BnaC04g27650D, BnaC07g25230D, BnaA02g16660D, BnaA08g02360D, BnaA05g23420D, BnaC06g08980D, BnaA05g22270D, BnaA03g03680D, BnaC05g30960D, BnaC09g03300D, BnaC06g16070D, BnaC03g24680D, BnaC04g10560D, BnaC09g28190D, BnaC09g54630D, BnaC08g07650D, BnaA06g23750D, BnaC06g20440D
